EMBL GEMs Maritalea myrionectae DSM 19524: Purine and Pyrimidine Biosynthesis
Organism: Maritalea myrionectae DSM 19524
22 reactions and 23 genes.
The model file names no subsystems; reactions are grouped by the subsystem or pathway that their identifiers have in BiGG, VMH, KEGG or MetaCyc, so a group may be only a fragment of its pathway.

reaction | equation | compartment | EC | gene rule | PMID
Adenylosuccinate synthase | L-Aspartate + GTP + IMP → N6-(1,2-Dicarboxyethyl)-AMP + GDP + 2 H+ + Phosphate | cytosol | 6.3.4.4 | WP_027834941.1 | -
Adenylsuccinate lyase | N6-(1,2-Dicarboxyethyl)-AMP ⇌ AMP + Fumarate | cytosol | 4.3.2.2 | WP_027834292.1 | -
Adenylosuccinate lyase | (S)-2-[5-Amino-1-(5-phospho-D-ribosyl)imidazole-4-carboxamido]succinate ⇌ 5-Amino-1-(5-Phospho-D-ribosyl)imidazole-4-carboxamide + Fumarate | cytosol | 4.3.2.2 | WP_027834292.1 | -
Phosphoribosylaminoimidazolecarboxamide formyltransferase | 10-Formyltetrahydrofolate + 5-Amino-1-(5-Phospho-D-ribosyl)imidazole-4-carboxamide ⇌ 5-Formamido-1-(5-phospho-D-ribosyl)imidazole-4-carboxamide + 5,6,7,8-Tetrahydrofolate | cytosol | 2.1.2.3 | WP_051214009.1 | -
IMP cyclohydrolase | H2O + IMP ⇌ 5-Formamido-1-(5-phospho-D-ribosyl)imidazole-4-carboxamide | cytosol | 3.5.4.10 | WP_051214009.1 | -
Phosphoribosylglycinamide formyltransferase | 10-Formyltetrahydrofolate + N1-(5-Phospho-D-ribosyl)glycinamide ⇌ N2-Formyl-N1-(5-phospho-D-ribosyl)glycinamide + H+ + 5,6,7,8-Tetrahydrofolate | cytosol | 2.1.2.2 | WP_027835192.1 | -
Phosphoribosylformylglycinamidine synthase | ATP + N2-Formyl-N1-(5-phospho-D-ribosyl)glycinamide + L-Glutamine + H2O → ADP + 2-(Formamido)-N1-(5-phospho-D-ribosyl)acetamidine + L-Glutamate + H+ + Phosphate | cytosol | 6.3.5.3 | WP_027834301.1 or WP_027834302.1 | -
Phosphoribosylaminoimidazole synthase | ATP + 2-(Formamido)-N1-(5-phospho-D-ribosyl)acetamidine → ADP + 5-amino-1-(5-phospho-D-ribosyl)imidazole + 2 H+ + Phosphate | cytosol | 6.3.3.1 | WP_027835193.1 | -
Aspartate carbamoyltransferase | L-Aspartate + Carbamoyl phosphate → N-Carbamoyl-L-aspartate + H+ + Phosphate | cytosol | 2.1.3.2 | WP_084634185.1 | -
Dihydroorotase | (S)-Dihydroorotate + H2O ⇌ N-Carbamoyl-L-aspartate + H+ | cytosol | 3.5.2.3 | WP_027833583.1 or WP_027835167.1 | -
CTP synthase (glutamine) | ATP + L-Glutamine + H2O + UTP → ADP + CTP + L-Glutamate + 2 H+ + Phosphate | cytosol | 6.3.4.2 | WP_027835300.1 | -
Dihydoorotic acid dehydrogenase (quinone8) | (S)-Dihydroorotate + Ubiquinone-8 → Orotate + Ubiquinol-8 | cytosol | - | WP_036220889.1 | -
Orotate phosphoribosyltransferase | Orotidine 5'-phosphate + Diphosphate ⇌ Orotate + 5-Phospho-alpha-D-ribose 1-diphosphate | cytosol | 2.4.2.10 | WP_027835488.1 | -
Glutamine phosphoribosyldiphosphate amidotransferase | L-Glutamine + H2O + 5-Phospho-alpha-D-ribose 1-diphosphate → L-Glutamate + Diphosphate + 5-Phospho-beta-D-ribosylamine | cytosol | 2.4.2.14 | WP_051213437.1 | -
Phosphoribosylglycinamide synthase | ATP + Glycine + 5-Phospho-beta-D-ribosylamine ⇌ ADP + N1-(5-Phospho-D-ribosyl)glycinamide + H+ + Phosphate | cytosol | 6.3.4.13 | WP_027833657.1 or WP_027835193.1 | -
Dihydroorotic acid (menaquinone-8) | (S)-Dihydroorotate + Menaquinone 8 → Menaquinol 8 + Orotate | cytosol | - | WP_036220889.1 | -
IMP dehydrogenase | H2O + IMP + NAD+ → H+ + NADH + Xanthosine 5'-phosphate | cytosol | 1.1.1.205 | WP_027833418.1 or WP_027834096.1 | -
GMP synthase | ATP + Ammonium + Xanthosine 5'-phosphate → AMP + GMP + 2 H+ + Diphosphate | cytosol | 6.3.5.2 | WP_027833410.1 or WP_084633955.1 | -
Guanylate kinase  GMPdATP | DATP + GMP ⇌ DADP + GDP | cytosol | 2.7.4.8 | WP_036220682.1 | -
GMP synthase | ATP + L-Glutamine + H2O + Xanthosine 5'-phosphate → AMP + L-Glutamate + GMP + 2 H+ + Diphosphate | cytosol | 6.3.5.2 | WP_027833410.1 or WP_084633955.1 | -
Orotidine-5'-phosphate decarboxylase | H+ + Orotidine 5'-phosphate → CO2 + UMP | cytosol | 4.1.1.23 | WP_084634212.1 | -
Phosphoribosylaminoimidazolesuccinocarboxamide synthase | 5-amino-1-(5-phospho-D-ribosyl)imidazole-4-carboxylate + L-Aspartate + ATP → (S)-2-[5-Amino-1-(5-phospho-D-ribosyl)imidazole-4-carboxamido]succinate + ADP + H+ + Phosphate | cytosol | 6.3.2.6 | WP_027834299.1 or WP_036221843.1 | -